Nitrogen metabolism - Pyrenophora teres
KEGG pathway pte00910
Organism: Pyrenophora teres (Eukaryotes > Fungi > Ascomycetes > Dothideomycetes)
Genes are placed on KEGG's reference pathway by orthology. The organism may not use every step.
Class: Metabolism > Energy metabolism

The biological process of the nitrogen cycle is a complex interplay among different microorganisms catalyzing different reactions, where nitrogen is found in various oxidation states ranging from +5 in nitrate to -3 in ammonia. The core nitrogen cycle involves four reduction pathways and two oxidation pathways. Nitrogen fixation is the process of reducing atmospheric molecular nitrogen to ammonia, a biologically useful reduced form incorporated into amino acids and other vital compounds. The ability of fixing atmospheric nitrogen by the nitrogenase enzyme complex is present in restricted prokaryotes (diazotrophs). The other reduction pathways are assimilatory nitrate reduction and dissimilatory nitrate reduction both for conversion to ammonia, and denitrification. Denitrification is a respiration in which nitrate or nitrite is reduced as a terminal electron acceptor under low oxygen or anoxic conditions, producing gaseous nitrogen compounds (N2, NO and N2O) to the atmosphere. The two oxidation pathways are nitrification and anaerobic ammonium oxidation (anammox). Nitrification is the oxidation of ammonia (NH3) with oxygen into nitrite followed by the oxidation of nitrite into nitrate. The first step is performed by ammonia-oxidizing microorganisms (e.g., Nitrosomonas and Nitrosococcus) and the second step by nitrite-oxidizing microorganisms (e.g., Nitrobacter). Anammox is a biochemical process of oxidizing ammonium (NH4+) into dinitrogen gas (N2) using nitrite as an electron acceptor. It occurs in the anammoxosome, a membrane bound compartment inside the cytoplasm, of anammox bacteria (e.g., Planctomycetes).

Assimilatory nitrate reduction, nitrate => ammonia (module M00531, complete in this genome):
(1) Nitrate => Nitrite. Nitrite + NAD+ + H2O <=> Nitrate + NADH + H+ (R00794, EC 1.7.1.1, 1.7.1.2). Catalysed by nitrate reductase (NAD(P)H): PTT_08192. Alternatively: Nitrite + NADP+ + H2O <=> Nitrate + NADPH + H+ (R00796, EC 1.7.1.2, 1.7.1.3). Catalysed by nitrate reductase (NAD(P)H): PTT_08192.
(2) Nitrite => Ammonia. Ammonia + 3 NAD+ + 2 H2O <=> Nitrite + 3 NADH + 3 H+ (R00787, EC 1.7.1.4). Catalysed by nitrite reductase (NAD(P)H): PTT_08193. Alternatively: Ammonia + 3 NADP+ + 2 H2O <=> Nitrite + 3 NADPH + 3 H+ (R00789, EC 1.7.1.4). Catalysed by nitrite reductase (NAD(P)H): PTT_08193.

Further reactions:
  Ammonia => L-Glutamine. ATP + L-Glutamate + Ammonia <=> ADP + Orthophosphate + L-Glutamine (R00253, EC 6.3.1.2). Catalysed by glutamine synthetase: PTT_01993, PTT_08242.
  L-Glutamate <=> Ammonia. L-Glutamate + NAD+ + H2O <=> 2-Oxoglutarate + Ammonia + NADH + H+ (R00243, EC 1.4.1.2). Catalysed by glutamate dehydrogenase: PTT_07243.
  L-Glutamate <=> Ammonia. L-Glutamate + NADP+ + H2O <=> 2-Oxoglutarate + Ammonia + NADPH + H+ (R00248, EC 1.4.1.4). Catalysed by glutamate dehydrogenase (NADP+): PTT_11088.
  L-Glutamine => L-Glutamate. 2 L-Glutamate + NAD+ <=> L-Glutamine + 2-Oxoglutarate + NADH + H+ (R00093, EC 1.4.1.14). Catalysed by glutamate synthase (NADH): PTT_08692.
  CO2 => HCO3-. HCO3- + H+ <=> CO2 + H2O (R10092, EC 4.2.1.1). Catalysed by carbonic anhydrase: PTT_13008, PTT_18577.
  HCO3- + Cyanate => Carbamate. Cyanate + H+ + HCO3- <=> CO2 + Carbamate (R03546, EC 4.2.1.104). Catalysed by cyanate lyase: PTT_11760.
  2-Nitropropane => Nitrite. Ethylnitronate + Oxygen + Reduced FMN <=> Acetaldehyde + Nitrite + FMN + H2O (R00025, EC 1.13.12.16). Catalysed by nitronate monooxygenase: PTT_11264, PTT_16404.
  Formamide => Ammonia + Formate. Formamide + H2O <=> Formate + Ammonia (R00524, EC 3.5.1.49). Catalysed by formamidase: PTT_18619.
  Nitrile => Ammonia. Nitrile + 2 H2O <=> Carboxylate + Ammonia (R00540, EC 3.5.5.1). Catalysed by nitrilase: PTT_06935, PTT_09473, PTT_10141, PTT_11435.

Other genes on the map:
  PTT_12792: MFS transporter, NNP family, nitrate/nitrite transporter [K02575]

Modules complete in this genome:
  Assimilatory nitrate reduction, nitrate => ammonia (M00531)
